# Chromatin organisation > DNA methylation > RNA-directed DNA methylation (RdDM) pathway > ribonuclease (RTL2)

Organism: Carpinus fangiana
Source: MapMan bin assignment (PLAZA 5.0)

Genes assigned to this bin (1):
- Cfa020304

Identifier: 12.5.1.12
Parent bin: Chromatin organisation > DNA methylation > RNA-directed DNA methylation (RdDM) pathway
